Ligases: forming carbon-sulfur bonds (EC 6.2) in the metabolic network rhea_DICDI of Dictyostelium discoideum (Social amoeba)

- long-chain-fatty-acid--CoA ligase: diphosphate + AMP + a long-chain fatty acyl-CoA <=> CoA + ATP + a long-chain fatty acid [generic compartment 1]. Genes: fcsA or fcsB. EC 6.2.1.3
- succinate--CoA ligase (ADP-forming): succinyl-CoA + ADP + phosphate <=> CoA + ATP + succinate [generic compartment 1]. Genes: scsA or scsC. EC 6.2.1.5
- succinate--CoA ligase (GDP-forming): GDP + succinyl-CoA + phosphate <=> GTP + CoA + succinate [generic compartment 1]. Genes: scsA or scsB. EC 6.2.1.4
- acetate--CoA ligase: acetyl-CoA + diphosphate + AMP <=> CoA + ATP + acetate [generic compartment 1]. Genes: acsA or aslB. EC 6.2.1.1
- 4-coumarate--CoA ligase: diphosphate + (E)-4-coumaroyl-CoA + AMP <=> CoA + ATP + (E)-4-coumarate [generic compartment 1]. Genes: 4cl1 or 4cl2 or 4cl3. EC 6.2.1.12
